Organism: Mus musculus
EC: 1.4.3.3
Copies in the complex: 2

Function
Regulates the level of the neuromodulator D-serine in the brain. Has high activity towards D-DOPA and contributes to dopamine synthesis. Could act as a detoxifying agent which removes D-amino acids accumulated during aging. Acts on a variety of D-amino acids with a preference for those having small hydrophobic side chains followed by those bearing polar, aromatic, and basic groups. Does not act on acidic amino acids.

Reactions catalysed
D-Proline + Water + Oxygen => 1-Pyrroline-2-carboxylic acid + Ammonia + Hydrogen peroxide
4-Hydroxyproline + Water + Oxygen => 1-Pyrroline-4-hydroxy-2-carboxylate + Ammonia + Hydrogen peroxide
D-Ornithine + Water + Oxygen => 5-Amino-2-oxopentanoic acid + Ammonia + Hydrogen peroxide
D-Arginine + Water + Oxygen => 2-Oxoarginine + Ammonia + Hydrogen peroxide

Enzyme or complex: D-amino-acid oxidase (Dao, UniProt P18894)